A KEGG organism pathway
Organism: Hymenobacter monticola (Prokaryotes > Bacteria > Bacteroidota > Hymenobacter)
Derived from the reference map by orthology, which does not show that the pathway is active here.

## Reactions
  4-Methylcatechol => 2-Hydroxy-5-methyl-cis,cis-muconic semialdehyde. 4-Methylcatechol + Oxygen <=> 2-Hydroxy-5-methyl-cis,cis-muconic semialdehyde (R05295, EC 1.13.11.2). Catalysed by catechol 2,3-dioxygenase: MTP16_16580.
  2-Hydroxy-5-methyl-cis,cis-muconic semialdehyde => 2-Hydroxy-5-methyl-cis,cis-muconate. 2-Hydroxy-5-methyl-cis,cis-muconic semialdehyde + NAD+ + H2O <=> 2-Hydroxy-5-methyl-cis,cis-muconate + NADH + H+ (R05353, EC 1.2.1.85). Catalysed by aminomuconate-semialdehyde/2-hydroxymuconate-6-semialdehyde dehydrogenase: MTP16_05670.
  2,3-Dihydroxytoluene => 2-Hydroxy-6-keto-2,4-heptadienoate. 2,3-Dihydroxytoluene + Oxygen <=> 2-Hydroxy-6-keto-2,4-heptadienoate (R04089, EC 1.13.11.2). Catalysed by catechol 2,3-dioxygenase: MTP16_16580.

Name of this pathway: Xylene degradation - Hymenobacter monticola
KEGG pathway hmt00622
Class: Metabolism > Xenobiotics biodegradation and metabolism
